Organism: Oryza sativa Kitaake
Source: MapMan bin assignment (PLAZA 5.0)

Genes assigned to this bin (1):
- OsKitaake02g140700

MapMan bin: External stimuli response > pathogen > defense mechanisms > systemic acquired resistance (SAR) > regulatory protein (SNI1)
Identifier: 26.9.3.1.3
Parent bin: External stimuli response > pathogen > defense mechanisms > systemic acquired resistance (SAR)
